Organism: Adhaeribacter radiodurans. Proteins placed by automatic annotation (unreviewed entries).

Sub-pathway: glutaryl-CoA from L-lysine
Step 6 of 6: dihydrolipoyllysine-residue succinyltransferase (EC 2.3.1.61). Genes: odhB (HUW48_22910, A0A7L7LCY0)
  N(6)-[(R)-dihydrolipoyl]-L-lysyl-[protein] + succinyl-CoA = N(6)-[(R)-S(8)-succinyldihydrolipoyl]-L-lysyl-[protein] + CoA [RHEA:15213]

Pathway: L-lysine degradation via saccharopine pathway (amino-acid degradation) in Adhaeribacter radiodurans.
